Solute transport > primary active transport > V-type ATPase complex > peripheral V1 subcomplex > subunit C
Zoysia japonica ssp. nagirizaki, MapMan bin assignment (PLAZA 5.0)

Identifier: 24.1.1.2.3
Parent bin: Solute transport > primary active transport > V-type ATPase complex > peripheral V1 subcomplex

Genes assigned to this bin (3):
- Zjn_sc00077.1.g00620.1.am.mkhc
- Zjn_sc00027.1.g00180.1.sm.mkhc
- Zjn_sc00012.1.g00230.1.sm.mkhc
